# Benzoate degradation - Brevibacterium aurantiacum
KEGG pathway blin00362
Organism: Brevibacterium aurantiacum (Prokaryotes > Bacteria > Actinomycetota > Brevibacterium)
The steps and any description are KEGG's general ones. This genome's genes are matched to them by orthology.
Class: Metabolism > Xenobiotics biodegradation and metabolism

Catechol ortho-cleavage, catechol => 3-oxoadipate (module M00568, partly present):
(1) Catechol => cis,cis-Muconate. Reaction R00817. No gene is listed for this step.
(2) cis,cis-Muconate <=> (S)-5-Oxo-2,5-dihydrofuran-2-acetate. Reaction R06989. No gene is listed for this step.
(3) (S)-5-Oxo-2,5-dihydrofuran-2-acetate <=> 2-Oxo-2,3-dihydrofuran-5-acetate (R06990, EC 5.3.3.4). Catalysed by muconolactone D-isomerase: BLSMQ_0723.
(4) 2-Oxo-2,3-dihydrofuran-5-acetate => 3-Oxoadipate. 2-Oxo-2,3-dihydrofuran-5-acetate + H2O <=> 3-Oxoadipate (R02991, EC 3.1.1.24). Catalysed by 3-oxoadipate enol-lactonase / 4-carboxymuconolactone decarboxylase: BLSMQ_0773.

Further reactions:
  Cyclohexane-1-carboxylate => trans-4-Hydroxycyclohexanecarboxylate. Cyclohexane-1-carboxylate + 2 Reduced ferredoxin + Oxygen + 2 H+ <=> trans-4-Hydroxycyclohexanecarboxylate + 2 Oxidized ferredoxin + H2O (R13327, EC 1.14.15.40). Catalysed by 3-phenylpropionate/trans-cinnamate dioxygenase ferredoxin reductase component: BLSMQ_0484, BLSMQ_1826.
  Catechol => 2-Hydroxymuconate semialdehyde. Catechol + Oxygen <=> 2-Hydroxymuconate semialdehyde (R00816, EC 1.13.11.2). Catalysed by catechol 2,3-dioxygenase: BLSMQ_1378.
  3-Oxoadipyl-CoA => Succinyl-CoA + Acetyl-CoA. Succinyl-CoA + Acetyl-CoA <=> CoA + 3-Oxoadipyl-CoA (R00829, EC 2.3.1.16). Catalysed by acetyl-CoA acyltransferase: BLSMQ_2376.
  3,4-Dihydroxybenzoate => 3-Carboxy-cis,cis-muconate. 3,4-Dihydroxybenzoate + Oxygen <=> 3-Carboxy-cis,cis-muconate (R01631, EC 1.13.11.3). Catalysed by protocatechuate 3,4-dioxygenase, alpha subunit: BLSMQ_0775; protocatechuate 3,4-dioxygenase, beta subunit: BLSMQ_0776.
  3-Carboxy-cis,cis-muconate => 2-Carboxy-2,5-dihydro-5-oxofuran-2-acetate. 2-Carboxy-2,5-dihydro-5-oxofuran-2-acetate <=> 3-Carboxy-cis,cis-muconate (R03307, EC 5.5.1.2). Catalysed by 3-carboxy-cis,cis-muconate cycloisomerase: BLSMQ_0774.
  2-Carboxy-2,5-dihydro-5-oxofuran-2-acetate <=> 2-Oxo-2,3-dihydrofuran-5-acetate. 2-Carboxy-2,5-dihydro-5-oxofuran-2-acetate <=> 2-Oxo-2,3-dihydrofuran-5-acetate + CO2 (R03470, EC 4.1.1.44). Catalysed by 3-oxoadipate enol-lactonase / 4-carboxymuconolactone decarboxylase: BLSMQ_0773.
  Parapyruvate => Pyruvate. Parapyruvate <=> 2 Pyruvate (R00008, EC 4.1.3.17). Catalysed by 4-hydroxy-4-methyl-2-oxoglutarate aldolase: BLSMQ_0316.
  4-Hydroxybenzoate <=> 3,4-Dihydroxybenzoate. 4-Hydroxybenzoate + Oxygen + NADPH + H+ <=> 3,4-Dihydroxybenzoate + NADP+ + H2O (R01298, EC 1.14.13.2). Catalysed by p-hydroxybenzoate 3-monooxygenase: BLSMQ_0777.
  Pimeloyl-CoA => 6-Carboxyhex-2-enoyl-CoA. Pimeloyl-CoA + NAD+ <=> 6-Carboxyhex-2-enoyl-CoA + NADH + H+ (R05311, EC 1.3.1.62). Catalysed by pimeloyl-CoA dehydrogenase large subunit: BLSMQ_3567; pimeloyl-CoA dehydrogenase small subunit: BLSMQ_3568.
  3-Hydroxypimeloyl-CoA => 3-Oxopimeloyl-CoA. 3-Hydroxypimeloyl-CoA + NAD+ <=> 3-Oxopimeloyl-CoA + NADH + H+ (R05305, EC 1.1.1.35). Catalysed by 3-hydroxyacyl-CoA dehydrogenase / enoyl-CoA hydratase / 3-hydroxybutyryl-CoA epimerase: BLSMQ_0970.
  3-Oxopimeloyl-CoA => Glutaryl-CoA. 3-Oxopimeloyl-CoA + CoA <=> Glutaryl-CoA + Acetyl-CoA (R05586, EC 2.3.1.16). Catalysed by acetyl-CoA acyltransferase: BLSMQ_2376.
  Glutaryl-CoA => Crotonoyl-CoA. Glutaryl-CoA + Electron-transferring flavoprotein <=> Crotonoyl-CoA + Reduced electron-transferring flavoprotein + CO2 (R02488, EC 1.3.8.6). Catalysed by glutaryl-CoA dehydrogenase: BLSMQ_0736, BLSMQ_2558.
  Crotonoyl-CoA => (S)-3-Hydroxybutanoyl-CoA. (S)-3-Hydroxybutanoyl-CoA <=> Crotonoyl-CoA + H2O (R03026, EC 4.2.1.17). Catalysed by enoyl-CoA hydratase: BLSMQ_1273; 3-hydroxyacyl-CoA dehydrogenase / enoyl-CoA hydratase / 3-hydroxybutyryl-CoA epimerase: BLSMQ_0970.
  (S)-3-Hydroxybutanoyl-CoA => Acetoacetyl-CoA. (S)-3-Hydroxybutanoyl-CoA + NADP+ <=> Acetoacetyl-CoA + NADPH + H+ (R01976, EC 1.1.1.157). Catalysed by 3-hydroxybutyryl-CoA dehydrogenase: BLSMQ_0153, BLSMQ_1995.
  Acetoacetyl-CoA => Acetyl-CoA. 2 Acetyl-CoA <=> CoA + Acetoacetyl-CoA (R00238, EC 2.3.1.16, 2.3.1.9). Catalysed by acetyl-CoA C-acetyltransferase: BLSMQ_0191, BLSMQ_0969, BLSMQ_1768, BLSMQ_2103, BLSMQ_3696; acetyl-CoA acyltransferase: BLSMQ_2376.
  4-Carboxy-4-hydroxy-2-oxoadipate <=> Oxaloacetate + Pyruvate (R00350, EC 4.1.3.17). Catalysed by 4-hydroxy-4-methyl-2-oxoglutarate aldolase: BLSMQ_0316.
  3-Sulfocatechol => 2-Hydroxymuconate. 3-Sulfocatechol + Oxygen + H2O <=> 2-Hydroxymuconate + Sulfite (R07795, EC 1.13.11.2). Catalysed by catechol 2,3-dioxygenase: BLSMQ_1378.

Compounds on the reference map, across all species:
Pyruvate; Acetyl-CoA; Oxaloacetate; Acetaldehyde; Catechol; Succinyl-CoA; Phenol; 4-Hydroxybenzoate; Benzoate; 2,3-Dihydroxybenzoate; 3,4-Dihydroxybenzoate; Acetoacetyl-CoA; Benzoyl-CoA; Glutaryl-CoA; Hydroquinone; 3-Hydroxybenzoate; 2-Hydroxy-2,4-pentadienoate; 2,5-Dihydroxybenzoate; 2-Hydroxymuconate semialdehyde; 3-Oxoadipate; Crotonoyl-CoA; Pimeloyl-CoA; (S)-3-Hydroxybutanoyl-CoA; 3-Carboxy-cis,cis-muconate; 2-Carboxy-2,5-dihydro-5-oxofuran-2-acetate; Benzene; Resorcinol; 2-Maleylacetate; 3-Oxoadipyl-CoA; Glutaconyl-1-CoA; cis,cis-Muconate; 2-Hydroxymuconate; 4-Methoxybenzoate; Benzene-1,2,4-triol; 4-Hydroxybenzoyl-CoA; gamma-Oxalocrotonate; 2-Oxo-2,3-dihydrofuran-5-acetate; 4-Hydroxy-2-oxopentanoate; 2-Pyrone-4,6-dicarboxylate; 3-Hydroxy-cis,cis-muconate; 4-Oxocyclohexanecarboxylate; cis-1,2-Dihydrobenzene-1,2-diol; 4-Carboxy-4-hydroxy-2-oxoadipate; (1E,3E)-4-Hydroxybuta-1,3-diene-1,2,4-tricarboxylate; trans-4-Hydroxycyclohexanecarboxylate; (1E)-4-Oxobut-1-ene-1,2,4-tricarboxylate; 3-Carboxy-2-hydroxymuconate semialdehyde; 4-Carboxy-2-hydroxymuconate semialdehyde; 3-Carboxy-2,5-dihydro-5-oxofuran-2-acetate; 2-Hydroxy-2-hydropyrone-4,6-dicarboxylate; Parapyruvate; 4-Methylene-2-oxoglutarate; (1R,6S)-1,6-Dihydroxycyclohexa-2,4-diene-1-carboxylate; Cyclohexa-1,5-diene-1-carbonyl-CoA; 2-Aminobenzenesulfonate; 3-Sulfocatechol; 3-Hydroxypimeloyl-CoA; 3-Oxopimeloyl-CoA; 6-Carboxyhex-2-enoyl-CoA; 6-Hydroxycyclohex-1-ene-1-carbonyl-CoA; Cyclohexa-2,5-diene-1-carbonyl-CoA; Cyclohexa-1,4-diene-1-carbonyl-CoA; Cyclohex-1-ene-1-carbonyl-CoA; 2-Hydroxycyclohexane-1-carbonyl-CoA; 2-Oxocyclohexane-1-carbonyl-CoA; 6-Oxocyclohex-1-ene-1-carbonyl-CoA; Cyclohexane-1-carboxylate; Cyclohexane-1-carbonyl-CoA; 5-Carboxy-2-pentenoyl-CoA; (S)-5-Oxo-2,5-dihydrofuran-2-acetate; 3,4-Didehydroadipyl-CoA; 3,4-Didehydroadipyl-CoA semialdehyde; 2,3-Epoxy-2,3-dihydrobenzoyl-CoA; 2,6-Dihydroxybenzoate; cis-4-Hydroxycyclohexane-1-carboxylate; 4-Oxocyclohex-2-ene-1-carboxylate; 4-Oxocyclohex-2,5-dienecarboxylate

Related pathways:
  Glycolysis / Gluconeogenesis; Citrate cycle (TCA cycle); Tyrosine metabolism; Phenylalanine metabolism; Chlorocyclohexane and chlorobenzene degradation; Aminobenzoate degradation; Folate biosynthesis
